Organism: Rhodococcus triatomae. Proteins placed by automatic annotation (unreviewed entries).

Sub-pathway: S-adenosyl-L-methionine from L-methionine
Step 1 of 1: methionine adenosyltransferase (EC 2.5.1.6). Genes: metK (SAMN05444695_107122, A0A1G8KF86)
  L-methionine + ATP + H2O = S-adenosyl-L-methionine + phosphate + diphosphate [RHEA:21080]

Pathway: S-adenosyl-L-methionine biosynthesis (amino-acid biosynthesis) in Rhodococcus triatomae.
